Urate degradation in Duganella fentianensis

Class: Purine metabolism. Proteins placed by automatic annotation (unreviewed entries).

Other members. Genes: GTP23_18545 (A0A845I3Z7)
